Methylglyoxal degradation in Salmonella bongori serovar 66:z41:- str. SA19983605

Class: Secondary metabolite metabolism. Proteins placed by automatic annotation (unreviewed entries).

Sub-pathway: (R)-lactate from methylglyoxal
Step 1 of 2: lactoylglutathione lyase (EC 4.4.1.5). Genes: LFZ56_11640 (A0A248K9W9)
  (R)-S-lactoylglutathione = methylglyoxal + glutathione [RHEA:19069]
Step 2 of 2: hydroxyacylglutathione hydrolase (EC 3.1.2.6). Genes: gloB (LFZ56_17130, A0A248KCQ3)
  an S-(2-hydroxyacyl)glutathione + H2O = a 2-hydroxy carboxylate + glutathione + H(+) [RHEA:21864]
